Organism: Pigmentiphaga humi. Proteins placed by automatic annotation (unreviewed entries).

Sub-pathway: glycolate from 2-phosphoglycolate
Step 1 of 1: phosphoglycolate phosphatase (EC 3.1.3.18). Genes: cbbZC (PIGHUM_04665, A0A3P4B8J6)
  2-phosphoglycolate + H2O = glycolate + phosphate [RHEA:14369]

Pathway: glycolate biosynthesis (organic acid metabolism) in Pigmentiphaga humi.
